Phenylalanine, tyrosine and tryptophan biosynthesis in unclassified Clostridiales 5 (metagenomic species pangenome msp_1029)
Subsystem of Gut microbiome atlas model msp_1029, a genome-scale metabolic model of unclassified Clostridiales 5 (metagenomic species pangenome msp_1029). It holds 13 reactions.
The model file names no subsystems; reactions are grouped by the subsystem or pathway that their identifiers have in BiGG, VMH, KEGG or MetaCyc, so a group may be only a fragment of its pathway.

1. L-Serine hydro-lyase (adding indoleglycerol-phosphate), EC 4.2.1.20
   L-Serine + indol => H2O + L-Tryptophan  (cytosol)

2. L-Arogenate hydro-lyase (decarboxylating), EC 4.2.1.51, 4.2.1.91
   H+ + Pretyrosine => H2O + CO2 + L-Phenylalanine  (cytosol)

3. Phosphoenolpyruvate:D-erythrose-4-phosphate, EC 2.5.1.54, 4.1.2.15
   H2O + Phosphoenolpyruvate + D-Erythrose4-phosphate => Phosphate + H+ + DAHP  (cytosol)

4. 2-Dehydro-3-deoxy-D-arabino-heptonate 7-phosphate phosphate-lyase, EC 4.2.3.4, 4.6.1.3
   DAHP => Phosphate + H+ + 5-Dehydroquinate  (cytosol)

5. 3-Dehydroquinate hydro-lyase, EC 4.2.1.10
   5-Dehydroquinate => H2O + 3-Dehydroshikimate  (cytosol)

6. Shikimate:NADP+ 5-oxidoreductase, EC 1.1.1.25, 1.1.1.282
   NADP + Shikimate <=> NADPH + H+ + 3-Dehydroshikimate  (cytosol)

7. (1S,2R)-1-C-(indol-3-yl)glycerol 3-phosphate, EC 4.1.2.8, 4.2.1.20
   Glyceraldehyde3-phosphate + indol => Indoleglycerol phosphate  (cytosol)

8. ATP:shikimate 3-phosphotransferase, EC 2.7.1.71
   ATP + Shikimate => ADP + 3-phosphoshikimate  (cytosol)

9. Phosphoenolpyruvate:3-phosphoshikimate, EC 2.5.1.19
   Phosphoenolpyruvate + 3-phosphoshikimate <=> Phosphate + H+ + 5-O--1-Carboxyvinyl-3-phosphoshikimate  (cytosol)

10. 5-O-(1-Carboxyvinyl)-3-phosphoshikimate phosphate-lyase, EC 4.2.3.5
   5-O--1-Carboxyvinyl-3-phosphoshikimate => Phosphate + H+ + Chorismate  (cytosol)

11. Chorismate pyruvatemutase, EC 5.4.99.5
   Chorismate => Prephenate  (cytosol)

12. Prephenate hydro-lyase (decarboxylating), EC 4.2.1.51, 4.2.1.91
   H+ + Prephenate => H2O + CO2 + Phenylpyruvate  (cytosol)

13. Prephenate:NAD+ oxidoreductase(decarboxylating), EC 1.3.1.12, 1.3.1.43, 1.3.1.52
   NAD + Prephenate => NADH + CO2 + p-hydroxyphenylpyruvate  (cytosol)